Photosystem I in Roseibium aggregatum RMAR6-6

Genome GCF_001999245.1 (Alphaproteobacteria); 2 of 17 orthologous groups present.

- Ycf3, Photosystem I assembly protein Ycf3, contains TPR repeats (COG5713): B0E33_RS08060 (WP_156912359.1, 437 aa)
- Ycf37, Photosystem I assembly protein Ycf37, contains TPR repeats (COG5714): B0E33_RS02655 (WP_156912331.1, 443 aa)
Not found in this genome: PsaA (COG5701), PsaB (COG5702), PsaC (COG5703), PsaD (COG5704), PsaE (COG5705), PsaF (COG5706), PsaI (COG5707), PsaJ (COG5708), PsaK (COG5709), PsaL (COG5710), PsaM (COG5711), Ycf4 (COG5712), Ycf33 (COG5715), LHCA5 (COG5743), PsaX (COG5745)
